One subsystem of AGORA2 Propionibacterium namnetense SK182B JCVI, a genome-scale metabolic model of Propionibacterium namnetense SK182B JCVI, version 2.01: 11 reactions and 11 genes.
Reactions are grouped by the subsystem they have in other AGORA2 strains.

1. adenylsuccinate lyase, EC 4.3.2.2
   N6-(1,2-Dicarboxyethyl)-AMP <=> AMP + Fumarate  (cytoplasm)
   Genes: HMPREF1162_RS10730

2. adenylosuccinate lyase, EC 4.3.2.2
   (S)-2-[5-Amino-1-(5-phospho-D-ribosyl)imidazole-4-carboxamido]succinate <=> 5-Amino-1-(5-Phospho-D-ribosyl)imidazole-4-carboxamide + Fumarate  (cytoplasm)
   Genes: HMPREF1162_RS10730

3. Phosphoribosylaminoimidazolecarboxamide Formyltransferase, EC 2.1.2.3
   10-Formyltetrahydrofolate + 5-Amino-1-(5-Phospho-D-ribosyl)imidazole-4-carboxamide <=> 5-Formamido-1-(5-phospho-D-ribosyl)imidazole-4-carboxamide + 5,6,7,8-Tetrahydrofolate  (cytoplasm)
   Genes: 1051006.4.1865_12.peg

4. IMP Cyclohydrolase, EC 2.1.2.3, 3.5.4.10
   H2O + IMP <=> 5-Formamido-1-(5-phospho-D-ribosyl)imidazole-4-carboxamide  (cytoplasm)
   Genes: 1051006.4.1865_12.peg

5. Glutamine Phosphoribosyldiphosphate Amidotransferase, EC 2.4.2.14
   L-glutamine + H2O + 5-Phospho-alpha-D-ribose 1-diphosphate => L-glutamate + Diphosphate + 5-Phospho-beta-D-ribosylamine  (cytoplasm)
   Genes: 1051006.4.1662.peg

6. phosphoribosylglycinamide synthetase, EC 6.3.4.13
   ATP + Glycine + 5-Phospho-beta-D-ribosylamine => ADP + N1-(5-Phospho-D-ribosyl)glycinamide + H+ + phosphate  (cytoplasm)
   Genes: 1051006.4.2202.peg

7. phosphoribosylglycinamide formyltransferase, irreversible, EC 2.1.2.2
   10-Formyltetrahydrofolate + N1-(5-Phospho-D-ribosyl)glycinamide => N2-Formyl-N1-(5-phospho-D-ribosyl)glycinamide + H+ + 5,6,7,8-Tetrahydrofolate  (cytoplasm)
   Genes: 1051006.4.1864_3.peg

8. Phosphoribosylformylglycinamidine Synthase, EC 6.3.5.3
   ATP + N2-Formyl-N1-(5-phospho-D-ribosyl)glycinamide + L-glutamine + H2O => ADP + 2-(Formamido)-N1-(5-phospho-D-ribosyl)acetamidine + L-glutamate + H+ + phosphate  (cytoplasm)
   Genes: 1051006.4.1655_5.peg or 1051006.4.2196_6.peg

9. phosphoribosylaminoimidazole synthase, EC 6.3.3.1
   ATP + 2-(Formamido)-N1-(5-phospho-D-ribosyl)acetamidine => ADP + 5-amino-1-(5-phospho-D-ribosyl)imidazole + 2 H+ + phosphate  (cytoplasm)
   Genes: 1051006.4.1663_8.peg

10. Phosphoribosylaminoimidazole carboxylase, EC 4.1.1.21
   5-amino-1-(5-phospho-D-ribosyl)imidazole + ATP + Bicarbonate => 5-amino-1-(5-phospho-D-ribosyl)imidazole-4-carboxylate + ADP + H+ + phosphate  (cytoplasm)
   Genes: 1051006.4.1014_9.peg or 1051006.4.1015_22.peg

11. phosphoribosylaminoimidazolesuccinocarboxamide synthase, EC 6.3.2.6
   5-amino-1-(5-phospho-D-ribosyl)imidazole-4-carboxylate + L-aspartate + ATP => (S)-2-[5-Amino-1-(5-phospho-D-ribosyl)imidazole-4-carboxamido]succinate + ADP + H+ + phosphate  (cytoplasm)
   Genes: 1051006.4.2197_10.peg

Subsystem: Purine synthesis